One subsystem of AGORA2 Paeniclostridium sordellii W2946, a genome-scale metabolic model of Paeniclostridium sordellii W2946, version 2.01: 9 reactions and 11 genes.
Reactions are grouped by the subsystem they have in other AGORA2 strains.

1. 5aizc decarboxylase, EC 4.1.1.21
   5-amino-1-(5-phospho-D-ribosyl)imidazole-4-carboxylate + H+ => 5-amino-1-(5-phospho-D-ribosyl)imidazole + CO2  (cytoplasm)
   Genes: (Paeniclostridium_sordellii_W2946__.RAST.CDS.3201 and unknown gene) or Paeniclostridium_sordellii_W2946__.RAST.CDS.3201

2. Adenosine Deaminase, EC 3.5.4.4
   Adenosine + H2O + H+ => Inosine + Ammonium  (cytoplasm)
   Genes: Paeniclostridium_sordellii_W2946__.RAST.CDS.742 or Paeniclostridium_sordellii_W2946__.RAST.CDS.1266

3. Purine-Nucleoside Phosphorylase (Inosine), EC 2.4.2.1, 2.4.2.15
   Inosine + phosphate <=> Hypoxanthine + alpha-D-Ribose 1-phosphate  (cytoplasm)
   Genes: Paeniclostridium_sordellii_W2946__.RAST.CDS.901 or Paeniclostridium_sordellii_W2946__.RAST.CDS.1913 or Paeniclostridium_sordellii_W2946__.RAST.CDS.2554 or Paeniclostridium_sordellii_W2946__.RAST.CDS.658

4. Purine-Nucleoside Phosphorylase (Deoxyinosine), EC 2.4.2.1, 2.4.2.4
   Deoxyinosine + phosphate <=> 2-Deoxy-D-ribose 1-phosphate + Hypoxanthine  (cytoplasm)
   Genes: Paeniclostridium_sordellii_W2946__.RAST.CDS.658 or Paeniclostridium_sordellii_W2946__.RAST.CDS.901 or Paeniclostridium_sordellii_W2946__.RAST.CDS.1913 or Paeniclostridium_sordellii_W2946__.RAST.CDS.2554

5. Purine-Nucleoside Phosphorylase (Deoxyadenosine), EC 2.4.2.1
   2-deoxyadenosine + phosphate <=> 2-Deoxy-D-ribose 1-phosphate + Adenine  (cytoplasm)
   Genes: Paeniclostridium_sordellii_W2946__.RAST.CDS.2554 or Paeniclostridium_sordellii_W2946__.RAST.CDS.1913 or Paeniclostridium_sordellii_W2946__.RAST.CDS.901 or Paeniclostridium_sordellii_W2946__.RAST.CDS.658

6. Purine-Nucleoside Phosphorylase (Deoxyguanosine), EC 2.4.2.1, 2.4.2.4
   Deoxyguanosine + phosphate <=> 2-Deoxy-D-ribose 1-phosphate + Guanine  (cytoplasm)
   Genes: Paeniclostridium_sordellii_W2946__.RAST.CDS.901 or Paeniclostridium_sordellii_W2946__.RAST.CDS.1913 or Paeniclostridium_sordellii_W2946__.RAST.CDS.2554 or Paeniclostridium_sordellii_W2946__.RAST.CDS.658

7. Guanine Deaminase, EC 3.5.4.3
   Guanine + H2O + H+ => Ammonium + Xanthine  (cytoplasm)
   Genes: Paeniclostridium_sordellii_W2946__.RAST.CDS.331

8. Xanthine phosphoribosyltransferase, reversible, EC 2.4.2.22, 2.4.2.8
   Diphosphate + Xanthosine 5-phosphate <=> 5-Phospho-alpha-D-ribose 1-diphosphate + Xanthine  (cytoplasm)
   Genes: Paeniclostridium_sordellii_W2946__.RAST.CDS.2832 or Paeniclostridium_sordellii_W2946__.RAST.CDS.2408 or Paeniclostridium_sordellii_W2946__.RAST.CDS.96

9. Purine-Nucleoside Phosphorylase (Guanosine), EC 2.4.2.1, 2.4.2.15
   Guanosine + phosphate <=> Guanine + alpha-D-Ribose 1-phosphate  (cytoplasm)
   Genes: Paeniclostridium_sordellii_W2946__.RAST.CDS.901 or Paeniclostridium_sordellii_W2946__.RAST.CDS.2554 or Paeniclostridium_sordellii_W2946__.RAST.CDS.1913 or Paeniclostridium_sordellii_W2946__.RAST.CDS.658

Subsystem: Purine catabolism